Lysine degradation - Paucibacter sediminis
KEGG pathway pais00310
Organism: Paucibacter sediminis (Prokaryotes > Bacteria > Betaproteobacteria > Roseateles)
The steps and any description are KEGG's general ones. This genome's genes are matched to them by orthology.
Only part of this genome's gene assignments is listed here.
Class: Metabolism > Amino acid metabolism

Reactions
- [Dihydrolipoyllysine-residue succinyltransferase] S-glutaryldihydrolipoyllysine => Glutaryl-CoA. Glutaryl-CoA + Enzyme N6-(dihydrolipoyl)lysine <=> CoA + [Dihydrolipoyllysine-residue succinyltransferase] S-glutaryldihydrolipoyllysine (R02571, EC 2.3.1.61). Catalysed by 2-oxoglutarate dehydrogenase E2 component (dihydrolipoamide succinyltransferase): odhB (PFX98_23675).
